AMP biosynthesis via salvage pathway in Leeuwenhoekiella aequorea

Class: Purine metabolism. Proteins placed by automatic annotation (unreviewed entries).

Sub-pathway: AMP from ADP
Step 1 of 1: adenylate kinase (EC 2.7.4.3). Genes: adk (DSM00_1809, A0A4Q0P7U7)
  AMP + ATP = 2 ADP [RHEA:12973]

Sub-pathway: AMP from adenine
Step 1 of 1: adenine phosphoribosyltransferase (EC 2.4.2.7). Genes: apt (DSM00_1708, A0A4Q0P8C7)
  AMP + diphosphate = 5-phospho-alpha-D-ribose 1-diphosphate + adenine [RHEA:16609]
